Pathway: Viral life cycle - HIV-1 - Rathayibacter tritici
KEGG pathway rtn03250
Organism: Rathayibacter tritici (Prokaryotes > Bacteria > Actinomycetota > Rathayibacter)
Projected from a reference pathway through KEGG orthologs, so not all of it need apply to this organism.
Only part of this genome's gene assignments is listed here.
Class: Genetic Information Processing > Information processing in viruses

## Genes
  A6122_0013: peptidylprolyl isomerase [K03767; EC 5.2.1.8]
